Reactions with no subsystem in Brettanomyces bruxellensis (part 17 of 18)
Subsystem of ecModel_batch_improved (Yeast-Species-GEMs, ec_Dekkera_bruxellensis_GEM), a genome-scale metabolic model of Brettanomyces bruxellensis. It holds 3295 reactions and 604 genes.

- triglyceride (1-18:0, 2-18:1, 3-16:1) [lipid particle] => triglyceride (1-18:0, 2-18:1, 3-16:1) [endoplasmic reticulum membrane]. TAG (1-18:0, 2-18:1, 3-16:1) transport, ER membrane-lipid particle (reversible), no gene assigned.
- triglyceride (1-18:0, 2-18:1, 3-18:0) [endoplasmic reticulum membrane] => triglyceride (1-18:0, 2-18:1, 3-18:0) [lipid particle]. TAG (1-18:0, 2-18:1, 3-18:0) transport, ER membrane-lipid particle, no gene assigned.
- triglyceride (1-18:0, 2-18:1, 3-18:0) [lipid particle] => triglyceride (1-18:0, 2-18:1, 3-18:0) [endoplasmic reticulum membrane]. TAG (1-18:0, 2-18:1, 3-18:0) transport, ER membrane-lipid particle (reversible), no gene assigned.
- triglyceride (1-18:0, 2-18:1, 3-18:1) [endoplasmic reticulum membrane] => triglyceride (1-18:0, 2-18:1, 3-18:1) [lipid particle]. TAG (1-18:0, 2-18:1, 3-18:1) transport, ER membrane-lipid particle, no gene assigned.
- triglyceride (1-18:0, 2-18:1, 3-18:1) [lipid particle] => triglyceride (1-18:0, 2-18:1, 3-18:1) [endoplasmic reticulum membrane]. TAG (1-18:0, 2-18:1, 3-18:1) transport, ER membrane-lipid particle (reversible), no gene assigned.
- triglyceride (1-18:1, 2-18:1, 3-16:0) [endoplasmic reticulum membrane] => triglyceride (1-18:1, 2-18:1, 3-16:0) [lipid particle]. TAG (1-18:1, 2-18:1, 3-16:0) transport, ER membrane-lipid particle, no gene assigned.
- triglyceride (1-18:1, 2-18:1, 3-16:0) [lipid particle] => triglyceride (1-18:1, 2-18:1, 3-16:0) [endoplasmic reticulum membrane]. TAG (1-18:1, 2-18:1, 3-16:0) transport, ER membrane-lipid particle (reversible), no gene assigned.
- triglyceride (1-18:1, 2-18:1, 3-16:1) [endoplasmic reticulum membrane] => triglyceride (1-18:1, 2-18:1, 3-16:1) [lipid particle]. TAG (1-18:1, 2-18:1, 3-16:1) transport, ER membrane-lipid particle, no gene assigned.
- triglyceride (1-18:1, 2-18:1, 3-16:1) [lipid particle] => triglyceride (1-18:1, 2-18:1, 3-16:1) [endoplasmic reticulum membrane]. TAG (1-18:1, 2-18:1, 3-16:1) transport, ER membrane-lipid particle (reversible), no gene assigned.
- triglyceride (1-18:1, 2-18:1, 3-18:0) [endoplasmic reticulum membrane] => triglyceride (1-18:1, 2-18:1, 3-18:0) [lipid particle]. TAG (1-18:1, 2-18:1, 3-18:0) transport, ER membrane-lipid particle, no gene assigned.
- triglyceride (1-18:1, 2-18:1, 3-18:0) [lipid particle] => triglyceride (1-18:1, 2-18:1, 3-18:0) [endoplasmic reticulum membrane]. TAG (1-18:1, 2-18:1, 3-18:0) transport, ER membrane-lipid particle (reversible), no gene assigned.
- triglyceride (1-18:1, 2-18:1, 3-18:1) [endoplasmic reticulum membrane] => triglyceride (1-18:1, 2-18:1, 3-18:1) [lipid particle]. TAG (1-18:1, 2-18:1, 3-18:1) transport, ER membrane-lipid particle, no gene assigned.
- triglyceride (1-18:1, 2-18:1, 3-18:1) [lipid particle] => triglyceride (1-18:1, 2-18:1, 3-18:1) [endoplasmic reticulum membrane]. TAG (1-18:1, 2-18:1, 3-18:1) transport, ER membrane-lipid particle (reversible), no gene assigned.
- ergosteryl palmitoleate [endoplasmic reticulum membrane] => ergosteryl palmitoleate [lipid particle]. ergosteryl palmitoleate transport, ER membrane-lipid particle, no gene assigned.
- ergosteryl palmitoleate [lipid particle] => ergosteryl palmitoleate [endoplasmic reticulum membrane]. ergosteryl palmitoleate transport, ER membrane-lipid particle (reversible), no gene assigned.
- ergosteryl oleate [endoplasmic reticulum membrane] => ergosteryl oleate [lipid particle]. ergosteryl oleate transport, ER membrane-lipid particle, no gene assigned.
- ergosteryl oleate [lipid particle] => ergosteryl oleate [endoplasmic reticulum membrane]. ergosteryl oleate transport, ER membrane-lipid particle (reversible), no gene assigned.
- episteryl palmitoleate [endoplasmic reticulum membrane] => episteryl palmitoleate [lipid particle]. episteryl palmitoleate transport, ER membrane-lipid particle, no gene assigned.
- episteryl palmitoleate [lipid particle] => episteryl palmitoleate [endoplasmic reticulum membrane]. episteryl palmitoleate transport, ER membrane-lipid particle (reversible), no gene assigned.
- episteryl oleate [endoplasmic reticulum membrane] => episteryl oleate [lipid particle]. episteryl oleate transport, ER membrane-lipid particle, no gene assigned.
- episteryl oleate [lipid particle] => episteryl oleate [endoplasmic reticulum membrane]. episteryl oleate transport, ER membrane-lipid particle (reversible), no gene assigned.
- fecosteryl palmitoleate [endoplasmic reticulum membrane] => fecosteryl palmitoleate [lipid particle]. fecosteryl palmitoleate transport, ER membrane-lipid particle, no gene assigned.
- fecosteryl palmitoleate [lipid particle] => fecosteryl palmitoleate [endoplasmic reticulum membrane]. fecosteryl palmitoleate transport, ER membrane-lipid particle (reversible), no gene assigned.
- fecosteryl oleate [endoplasmic reticulum membrane] => fecosteryl oleate [lipid particle]. fecosteryl oleate transport, ER membrane-lipid particle, no gene assigned.
- fecosteryl oleate [lipid particle] => fecosteryl oleate [endoplasmic reticulum membrane]. fecosteryl oleate transport, ER membrane-lipid particle (reversible), no gene assigned.
- lanosteryl palmitoleate [endoplasmic reticulum membrane] => lanosteryl palmitoleate [lipid particle]. lanosteryl palmitoleate transport, ER membrane-lipid particle, no gene assigned.
- lanosteryl palmitoleate [lipid particle] => lanosteryl palmitoleate [endoplasmic reticulum membrane]. lanosteryl palmitoleate transport, ER membrane-lipid particle (reversible), no gene assigned.
- lanosteryl oleate [endoplasmic reticulum membrane] => lanosteryl oleate [lipid particle]. lanosteryl oleate transport, ER membrane-lipid particle, no gene assigned.
- lanosteryl oleate [lipid particle] => lanosteryl oleate [endoplasmic reticulum membrane]. lanosteryl oleate transport, ER membrane-lipid particle (reversible), no gene assigned.
- zymosteryl palmitoleate [endoplasmic reticulum membrane] => zymosteryl palmitoleate [lipid particle]. zymosteryl palmitoleate transport, ER membrane-lipid particle, no gene assigned.
- zymosteryl palmitoleate [lipid particle] => zymosteryl palmitoleate [endoplasmic reticulum membrane]. zymosteryl palmitoleate transport, ER membrane-lipid particle (reversible), no gene assigned.
- zymosteryl palmitoleate [endoplasmic reticulum membrane] => zymosteryl palmitoleate [cell envelope]. zymosteryl palmitoleate transport, ER membrane-cell envelope, no gene assigned.
- zymosteryl palmitoleate [cell envelope] => zymosteryl palmitoleate [endoplasmic reticulum membrane]. zymosteryl palmitoleate transport, ER membrane-cell envelope (reversible), no gene assigned.
- zymosteryl oleate [endoplasmic reticulum membrane] => zymosteryl oleate [lipid particle]. zymosteryl oleate transport, ER membrane-lipid particle, no gene assigned.
- zymosteryl oleate [lipid particle] => zymosteryl oleate [endoplasmic reticulum membrane]. zymosteryl oleate transport, ER membrane-lipid particle (reversible), no gene assigned.
- zymosteryl oleate [endoplasmic reticulum membrane] => zymosteryl oleate [cell envelope]. zymosteryl oleate transport, ER membrane-cell envelope, no gene assigned.
- zymosteryl oleate [cell envelope] => zymosteryl oleate [endoplasmic reticulum membrane]. zymosteryl oleate transport, ER membrane-cell envelope (reversible), no gene assigned.
- 1-acylglycerophosphocholine (16:0) [endoplasmic reticulum membrane] => 1-acylglycerophosphocholine (16:0) [lipid particle]. 1-acylglycerophosphocholine (16:0) transport, ER membrane-lipid particle, no gene assigned.
- 1-acylglycerophosphocholine (16:0) [lipid particle] => 1-acylglycerophosphocholine (16:0) [endoplasmic reticulum membrane]. 1-acylglycerophosphocholine (16:0) transport, ER membrane-lipid particle (reversible), no gene assigned.
- 1-acylglycerophosphocholine (16:1) [endoplasmic reticulum membrane] => 1-acylglycerophosphocholine (16:1) [lipid particle]. 1-acylglycerophosphocholine (16:1) transport, ER membrane-lipid particle, no gene assigned.
- 1-acylglycerophosphocholine (16:1) [lipid particle] => 1-acylglycerophosphocholine (16:1) [endoplasmic reticulum membrane]. 1-acylglycerophosphocholine (16:1) transport, ER membrane-lipid particle (reversible), no gene assigned.
- 1-acylglycerophosphocholine (18:0) [endoplasmic reticulum membrane] => 1-acylglycerophosphocholine (18:0) [lipid particle]. 1-acylglycerophosphocholine (18:0) transport, ER membrane-lipid particle, no gene assigned.
- 1-acylglycerophosphocholine (18:0) [lipid particle] => 1-acylglycerophosphocholine (18:0) [endoplasmic reticulum membrane]. 1-acylglycerophosphocholine (18:0) transport, ER membrane-lipid particle (reversible), no gene assigned.
- 1-acylglycerophosphocholine (18:1) [endoplasmic reticulum membrane] => 1-acylglycerophosphocholine (18:1) [lipid particle]. 1-acylglycerophosphocholine (18:1) transport, ER membrane-lipid particle, no gene assigned.
- 1-acylglycerophosphocholine (18:1) [lipid particle] => 1-acylglycerophosphocholine (18:1) [endoplasmic reticulum membrane]. 1-acylglycerophosphocholine (18:1) transport, ER membrane-lipid particle (reversible), no gene assigned.
- 1-acylglycerophosphoethanolamine (16:0) [endoplasmic reticulum membrane] => 1-acylglycerophosphoethanolamine (16:0) [lipid particle]. 1-acylglycerophosphoethanolamine (16:0) transport, ER membrane-lipid particle, no gene assigned.
- 1-acylglycerophosphoethanolamine (16:0) [lipid particle] => 1-acylglycerophosphoethanolamine (16:0) [endoplasmic reticulum membrane]. 1-acylglycerophosphoethanolamine (16:0) transport, ER membrane-lipid particle (reversible), no gene assigned.
- 1-acylglycerophosphoethanolamine (16:1) [endoplasmic reticulum membrane] => 1-acylglycerophosphoethanolamine (16:1) [lipid particle]. 1-acylglycerophosphoethanolamine (16:1) transport, ER membrane-lipid particle, no gene assigned.
- 1-acylglycerophosphoethanolamine (16:1) [lipid particle] => 1-acylglycerophosphoethanolamine (16:1) [endoplasmic reticulum membrane]. 1-acylglycerophosphoethanolamine (16:1) transport, ER membrane-lipid particle (reversible), no gene assigned.
- 1-acylglycerophosphoethanolamine (18:0) [endoplasmic reticulum membrane] => 1-acylglycerophosphoethanolamine (18:0) [lipid particle]. 1-acylglycerophosphoethanolamine (18:0) transport, ER membrane-lipid particle, no gene assigned.
- 1-acylglycerophosphoethanolamine (18:0) [lipid particle] => 1-acylglycerophosphoethanolamine (18:0) [endoplasmic reticulum membrane]. 1-acylglycerophosphoethanolamine (18:0) transport, ER membrane-lipid particle (reversible), no gene assigned.
- 1-acylglycerophosphoethanolamine (18:1) [endoplasmic reticulum membrane] => 1-acylglycerophosphoethanolamine (18:1) [lipid particle]. 1-acylglycerophosphoethanolamine (18:1) transport, ER membrane-lipid particle, no gene assigned.
- 1-acylglycerophosphoethanolamine (18:1) [lipid particle] => 1-acylglycerophosphoethanolamine (18:1) [endoplasmic reticulum membrane]. 1-acylglycerophosphoethanolamine (18:1) transport, ER membrane-lipid particle (reversible), no gene assigned.
- 0.527012 Ala-tRNA(Ala) + 0.184592 Arg-tRNA(Arg) + 0.11682 Asn-tRNA(Asn) + 0.341731 Asp-tRNA(Asp) + 0.00758126 Cys-tRNA(Cys) + 0.12107 Gln-tRNA(Gln) + 0.34667 Glu-tRNA(Glu) + 0.333575 Gly-tRNA(Gly) + 0.0761572 His-tRNA(His) + 0.22135 Ile-tRNA(Ile) + 0.340467 Leu-tRNA(Leu) + 0.328751 Lys-tRNA(Lys) + 0.0582379 Met-tRNA(Met) + 0.153808 Phe-tRNA(Phe) + 0.189187 Pro-tRNA(Pro) + 0.212964 Ser-tRNA(Ser) + 0.219857 Thr-tRNA(Thr) + 0.0326224 Trp-tRNA(Trp) + 0.117165 Tyr-tRNA(Tyr) + 0.30394 Val-tRNA(Val) => 0.527012 tRNA(Ala) + 0.184592 tRNA(Arg) + 0.11682 tRNA(Asn) + 0.341731 tRNA(Asp) + 0.00758126 tRNA(Cys) + 0.12107 tRNA(Gln) + 0.34667 tRNA(Glu) + 0.333575 tRNA(Gly) + 0.0761572 tRNA(His) + 0.22135 tRNA(Ile) + 0.340467 tRNA(Leu) + 0.328751 tRNA(Lys) + 0.0582379 tRNA(Met) + 0.153808 tRNA(Phe) + 0.189187 tRNA(Pro) + 0.212964 tRNA(Ser) + 0.219857 tRNA(Thr) + 0.0326224 tRNA(Trp) + 0.117165 tRNA(Tyr) + 0.30394 tRNA(Val) + protein in the cytoplasm. protein pseudoreaction, no gene assigned.
- H+ + tRNA(Arg) + L-Arginyl-protein => Arg-tRNA(Arg) + Protein in the cytoplasm. L-arginyl-tRNA(Arg):protein arginyltransferase (reversible) (EC 2.3.2.8), encoded by A0A3F2Y020_DEKBR. NOTES: added after new annotation (PR #142)
- Arg-tRNA(Arg) + Protein => H+ + tRNA(Arg) + L-Arginyl-protein in the cytoplasm. L-arginyl-tRNA(Arg):protein arginyltransferase (EC 2.3.2.8), encoded by A0A3F2Y020_DEKBR. NOTES: added after new annotation (PR #142)
- (R)-acetoin + NAD => H+ + NADH + diacetyl in the cytoplasm. (R)-Acetoin:NAD+ oxidoreductase (EC 1.1.1.303), encoded by A0A3F2Y0H8_DEKBR or A0A3F2Y7G5_DEKBR. NOTES: added after new annotation (PR #142)
- H+ + NADH + diacetyl => (R)-acetoin + NAD in the cytoplasm. (R)-Acetoin:NAD+ oxidoreductase (reversible) (EC 1.1.1.303), encoded by A0A3F2Y0H8_DEKBR or A0A3F2Y7G5_DEKBR. NOTES: added after new annotation (PR #142)
- (R)-acetoin [cytoplasm] + H+ [cytoplasm] => H+ [nucleus] + (R)-acetoin [nucleus]. (R)-acetoin transport, no gene assigned. NOTES: added after Gapfilling (PR #185); MNXR95426
- NAD [nucleus] + (R)-acetoin [nucleus] => H+ [cytoplasm] + diacetyl [nucleus] + NADH [nucleus]. Probable diacetyl reductase [(R)-acetoin forming] 2 (EC 1.1.1.303), encoded by A0A3F2Y0H8_DEKBR or A0A3F2Y7G5_DEKBR. NOTES: added after new annotation (PR #142)
- H+ [cytoplasm] + diacetyl [nucleus] + NADH [nucleus] => NAD [nucleus] + (R)-acetoin [nucleus]. Probable diacetyl reductase [(R)-acetoin forming] 2 (EC 1.1.1.303) (reversible), encoded by A0A3F2Y0H8_DEKBR or A0A3F2Y7G5_DEKBR. NOTES: added after new annotation (PR #142)
- H+ [nucleus] + (R)-acetoin [nucleus] => (R)-acetoin [cytoplasm] + H+ [cytoplasm]. (R)-acetoin transport (reversible), no gene assigned. NOTES: added after Gapfilling (PR #185); MNXR95426
- (R)-acetoin + coenzyme A + NAD => acetaldehyde + acetyl-CoA + H+ + NADH in the cytoplasm. acetyl-CoA:acetoin O-acetyltransferase (EC 2.3.1.190), no gene assigned. NOTES: added after Gapfilling;
- H2O + ADP-D-ribose 1''-phosphate => phosphate + ADP-ribose in the cytoplasm. ADP-ribose 1''-phosphate phosphatase (EC 3.1.3.84) (EC 3.2.2.-) ([Protein ADP-ribosylglutamate] hydrolase), encoded by A0A3F2Y828_DEKBR or A0A3F2Y5H4_DEKBR. NOTES: added after new annotation (PR #142)
- H2O + ADP-ribose => AMP + 2 H+ + D-ribofuranose 5-phosphate in the cytoplasm. ADP-ribose pyrophosphatase (EC 3.6.1.13) (ADP-ribose diphosphatase) (ADP-ribose phosphohydrolase) (Adenosine diphosphoribose pyrophosphatase) (ADPR-PPase), encoded by A0A3F2Y7H8_DEKBR. NOTES: added after new annotation (PR #142)
- AMP + 2 H+ + D-ribofuranose 5-phosphate => H2O + ADP-ribose in the cytoplasm. ADP-ribose pyrophosphatase (EC 3.6.1.13) (ADP-ribose diphosphatase) (ADP-ribose phosphohydrolase) (Adenosine diphosphoribose pyrophosphatase) (ADPR-PPase) (reversible), encoded by A0A3F2Y7H8_DEKBR. NOTES: added after new annotation (PR #142)
- ADP-ribose [cytoplasm] => ADP-ribose [nucleus]. ADP-ribose transport, no gene assigned. NOTES: added after Gapfilling (PR #185); MNXR95481
- ADP-ribose [nucleus] => ADP-ribose [cytoplasm]. ADP-ribose transport (reversible), no gene assigned. NOTES: added after Gapfilling (PR #185); MNXR95481
- phosphate + ADP-ribose => H2O + ADP-D-ribose 1''-phosphate in the cytoplasm. ADP-ribose 1''-phosphate phosphatase (EC 3.1.3.84) (EC 3.2.2.-) ([Protein ADP-ribosylglutamate] hydrolase) (reversible), encoded by A0A3F2Y828_DEKBR or A0A3F2Y5H4_DEKBR. NOTES: added after new annotation (PR #142)
- cholesterol [endoplasmic reticulum] => cholesterol [endoplasmic reticulum membrane]. Probable ATP-dependent permease, encoded by A0A3F2Y7T1_DEKBR. NOTES: added after new annotation (PR #142)
- cholesterol [endoplasmic reticulum membrane] => cholesterol [endoplasmic reticulum]. Probable ATP-dependent permease (reversible), encoded by A0A3F2Y7T1_DEKBR. NOTES: added after new annotation (PR #142)
- 4a-Hydroxytetrahydrobiopterin => H2O + Dihydrobiopterin in the mitochondrion. 4a-hydroxytetrahydrobiopterin hydro-lyase (EC 4.2.1.96), encoded by A0A3F2Y3A3_DEKBR. NOTES: added after new annotation (PR #142)
- H2O + Dihydrobiopterin => 4a-Hydroxytetrahydrobiopterin in the mitochondrion. 4a-hydroxytetrahydrobiopterin hydro-lyase (reversible) (EC 4.2.1.96), encoded by A0A3F2Y3A3_DEKBR. NOTES: added after new annotation (PR #142)
- Zn(2+) [mitochondrion] => Zn(2+) [vacuole]. Zinc transporter YKE4, encoded by A0A3F2Y053_DEKBR. NOTES: added after new annotation (PR #142)
- Zn(2+) [vacuole] => Zn(2+) [mitochondrion]. Zinc transporter YKE4 (reversible), encoded by A0A3F2Y053_DEKBR. NOTES: added after new annotation (PR #142)
- ATP [cytoplasm] + H2O [cytoplasm] + sterols [extracellular] => ADP [cytoplasm] + H+ [cytoplasm] + phosphate [cytoplasm] + sterols [cytoplasm]. Broad-range acid phosphatase DET1 (EC 3.1.3.-) (Decreased ergosterol transport protein 1), encoded by A0A3F2Y7W5_DEKBR or A0A3F2YAE6_DEKBR. NOTES: added after new annotation (PR #142)
- ADP [cytoplasm] + H+ [cytoplasm] + phosphate [cytoplasm] + sterols [cytoplasm] => ATP [cytoplasm] + H2O [cytoplasm] + sterols [extracellular]. Broad-range acid phosphatase DET1 (EC 3.1.3.-) (Decreased ergosterol transport protein 1) (reversible), encoded by A0A3F2Y7W5_DEKBR or A0A3F2YAE6_DEKBR. NOTES: added after new annotation (PR #142)
- H2O [vacuole] + Ca(2+) [cytoplasm] + ATP [vacuole] => H+ [vacuole] + phosphate [vacuole] + Ca(2+) [vacuole] + ADP [vacuole]. Calcium-transporting ATPase 2 (EC 3.6.3.8) (Vacuolar Ca(2+)-ATPase), encoded by Dekkera_bruxellensis@Seq_1179. NOTES: added after new annotation (PR #142)
- Acyl-CoA + 1-acyl-sn-glycerol 3-phosphate => coenzyme A + 1,2-diacyl-sn-glycerol 3-phosphate in the endoplasmic reticulum. acyl-CoA:sn-glycerol-3-phosphate 1-O-acyltransferase (EC 2.3.1.51), encoded by A0A3F2XWP9_DEKBR. NOTES: added after new annotation (PR #142)
- coenzyme A + 1,2-diacyl-sn-glycerol 3-phosphate => Acyl-CoA + 1-acyl-sn-glycerol 3-phosphate in the endoplasmic reticulum. acyl-CoA:sn-glycerol-3-phosphate 1-O-acyltransferase (reversible) (EC 2.3.1.51), encoded by A0A3F2XWP9_DEKBR. NOTES: added after new annotation (PR #142)
- H+ + H2O + 8-oxo-dGTP => diphosphate + 8-oxo-dGMP in the peroxisome. 8-oxo-dGTP diphosphohydrolase (EC 3.6.1.55), encoded by A0A3F2Y9S8_DEKBR. NOTES: added after new annotation (PR #142)
- diphosphate + 8-oxo-dGMP => H+ + H2O + 8-oxo-dGTP in the peroxisome. 8-oxo-dGTP diphosphohydrolase (reversible) (EC 3.6.1.55), encoded by A0A3F2Y9S8_DEKBR. NOTES: added after new annotation (PR #142)
- D-glyceraldehyde + H2O + NAD => 2 H+ + NADH + D-Glycerate in the cytoplasm. D-Glyceraldehyde:NAD+ oxidoreductase (EC 1.2.1.3), encoded by Dekkera_bruxellensis@Seq_3524. NOTES: added after new annotation (PR #142)
- 2 H+ + NADH + D-Glycerate => D-glyceraldehyde + H2O + NAD in the cytoplasm. D-Glyceraldehyde:NAD+ oxidoreductase (reversible) (EC 1.2.1.3), encoded by Dekkera_bruxellensis@Seq_3524. NOTES: added after new annotation (PR #142)
- H2O + NAD + 2-Propynal => 2 H+ + NADH + Propynoate in the cytoplasm. 2-Propyn-1-al:NAD+ oxidoreductase (EC 1.2.1.3), encoded by Dekkera_bruxellensis@Seq_3524. NOTES: added after new annotation (PR #142)
- 2 H+ + NADH + Propynoate => H2O + NAD + 2-Propynal in the cytoplasm. 2-Propyn-1-al:NAD+ oxidoreductase (reversible) (EC 1.2.1.3), encoded by Dekkera_bruxellensis@Seq_3524. NOTES: added after new annotation (PR #142)
- 2 H2O + NAD + D-Glucuronolactone => 3 H+ + NADH + D-Glucarate in the cytoplasm. D-Glucuronolactone:NAD+ oxidoreductase (EC 1.2.1.3), encoded by Dekkera_bruxellensis@Seq_3524. NOTES: added after new annotation (PR #142)
- 3 H+ + NADH + D-Glucarate => 2 H2O + NAD + D-Glucuronolactone in the cytoplasm. D-Glucuronolactone:NAD+ oxidoreductase (reversible) (EC 1.2.1.3), encoded by Dekkera_bruxellensis@Seq_3524. NOTES: added after new annotation (PR #142)
- H2O + NAD + 4-Trimethylammoniobutanal => H+ + NADH + 4-Trimethylammoniobutanoate in the cytoplasm. 4-Trimethylammoniobutanal:NAD+ 1-oxidoreductase; 4-Trimethylammoniobutanal:NAD+ oxidoreductase (EC 1.2.1.3), encoded by Dekkera_bruxellensis@Seq_3524. NOTES: added after new annotation (PR #142)
- H+ + NADH + 4-Trimethylammoniobutanoate => H2O + NAD + 4-Trimethylammoniobutanal in the cytoplasm. 4-Trimethylammoniobutanal:NAD+ 1-oxidoreductase; 4-Trimethylammoniobutanal:NAD+ oxidoreductase (reversible) (EC 1.2.1.3), encoded by Dekkera_bruxellensis@Seq_3524. NOTES: added after new annotation (PR #142)
- H2O + NAD + (S)-Methylmalonate semialdehyde => 2 H+ + NADH + Methylmalonate in the cytoplasm. (S)-Methylmalonate semialdehyde:NAD+ oxidoreductase (EC 1.2.1.3), encoded by Dekkera_bruxellensis@Seq_3524. NOTES: added after new annotation (PR #142)
- 2 H+ + NADH + Methylmalonate => H2O + NAD + (S)-Methylmalonate semialdehyde in the cytoplasm. (S)-Methylmalonate semialdehyde:NAD+ oxidoreductase (reversible) (EC 1.2.1.3), encoded by Dekkera_bruxellensis@Seq_3524. NOTES: added after new annotation (PR #142)
- H2O + oxygen + (S)-Methylmalonate semialdehyde => H+ + hydrogen peroxide + Methylmalonate in the cytoplasm. (S)-Methylmalonate semialdehyde:oxygen oxidoreductase (EC 1.2.4.4), encoded by A0A3F2Y4E0_DEKBR or A0A3F2Y4E0_DEKBR.
- H2O + NAD + Imidazole-4-acetaldehyde => H+ + NADH + Imidazole-4-acetate in the cytoplasm. Imidazole acetaldehyde:NAD+ oxidoreductase (EC 1.2.1.3), encoded by Dekkera_bruxellensis@Seq_3524. NOTES: added after new annotation (PR #142)
- H+ + NADH + Imidazole-4-acetate => H2O + NAD + Imidazole-4-acetaldehyde in the cytoplasm. Imidazole acetaldehyde:NAD+ oxidoreductase (reversible) (EC 1.2.1.3), encoded by Dekkera_bruxellensis@Seq_3524. NOTES: added after new annotation (PR #142)
- H2O + NAD + 3alpha,7alpha-Dihydroxy-5beta-cholestan-26-al => 2 H+ + NADH + 3alpha,7alpha-Dihydroxy-5beta-cholestanate in the cytoplasm. 3alpha,7alpha-Dihydroxy-5beta-cholestan-26-al:NAD+ oxidoreductase (EC 1.2.1.3), encoded by Dekkera_bruxellensis@Seq_3524. NOTES: added after new annotation (PR #142)
- 2 H+ + NADH + 3alpha,7alpha-Dihydroxy-5beta-cholestanate => H2O + NAD + 3alpha,7alpha-Dihydroxy-5beta-cholestan-26-al in the cytoplasm. 3alpha,7alpha-Dihydroxy-5beta-cholestan-26-al:NAD+ oxidoreductase (reversible) (EC 1.2.1.3), encoded by Dekkera_bruxellensis@Seq_3524. NOTES: added after new annotation (PR #142)
- H2O + NAD + 5-Hydroxyindoleacetaldehyde => H+ + NADH + 5-Hydroxyindoleacetate in the cytoplasm. 5-Hydroxyindoleacetaldehyde:NAD+ oxidoreductase (EC 1.2.1.3), encoded by Dekkera_bruxellensis@Seq_3524. NOTES: added after new annotation (PR #142)
- H+ + NADH + 5-Hydroxyindoleacetate => H2O + NAD + 5-Hydroxyindoleacetaldehyde in the cytoplasm. 5-Hydroxyindoleacetaldehyde:NAD+ oxidoreductase (reversible) (EC 1.2.1.3), encoded by Dekkera_bruxellensis@Seq_3524. NOTES: added after new annotation (PR #142)
- H2O + oxygen + 5-Hydroxyindoleacetaldehyde => H+ + hydrogen peroxide + 5-Hydroxyindoleacetate in the cytoplasm. 5-hydroxyindoleacetaldehyde:oxygen oxidoreductase (EC 1.2.4.4), encoded by A0A3F2Y4E0_DEKBR or A0A3F2Y4E0_DEKBR.
- H2O + NAD + N4-Acetylaminobutanal => 2 H+ + NADH + 4-Acetamidobutanoate in the cytoplasm. N4-Acetylaminobutanal:NAD+ oxidoreductase (EC 1.2.1.3), encoded by Dekkera_bruxellensis@Seq_3524. NOTES: added after new annotation (PR #142)
- 2 H+ + NADH + 4-Acetamidobutanoate => H2O + NAD + N4-Acetylaminobutanal in the cytoplasm. N4-Acetylaminobutanal:NAD+ oxidoreductase (reversible) (EC 1.2.1.3), encoded by Dekkera_bruxellensis@Seq_3524. NOTES: added after new annotation (PR #142)
- H2O + trans-3-Chloroallyl aldehyde => 2 H+ + trans-3-Chloroacrylic acid in the cytoplasm. Fatty aldehyde dehydrogenase HFD1 (EC 1.2.1.3), encoded by Dekkera_bruxellensis@Seq_3524. NOTES: added after new annotation (PR #142)
- 2 H+ + trans-3-Chloroacrylic acid => H2O + trans-3-Chloroallyl aldehyde in the cytoplasm. Fatty aldehyde dehydrogenase HFD1 (EC 1.2.1.3) (reversible), encoded by Dekkera_bruxellensis@Seq_3524. NOTES: added after new annotation (PR #142)
- H2O + cis-3-Chloroallyl aldehyde => 2 H+ + cis-3-Chloroacrylic acid in the cytoplasm. Fatty aldehyde dehydrogenase HFD1 (EC 1.2.1.3), encoded by Dekkera_bruxellensis@Seq_3524. NOTES: added after new annotation (PR #142)
- 2 H+ + cis-3-Chloroacrylic acid => H2O + cis-3-Chloroallyl aldehyde in the cytoplasm. Fatty aldehyde dehydrogenase HFD1 (EC 1.2.1.3) (reversible), encoded by Dekkera_bruxellensis@Seq_3524. NOTES: added after new annotation (PR #142)
- H2O + NAD + Chloroacetaldehyde => H+ + NADH + Chloroacetic acid in the cytoplasm. Chloroacetaldehyde:NAD+ oxidoreductase (EC 1.2.1.3), encoded by Dekkera_bruxellensis@Seq_3524. NOTES: added after new annotation (PR #142)
- H+ + NADH + Chloroacetic acid => H2O + NAD + Chloroacetaldehyde in the cytoplasm. Chloroacetaldehyde:NAD+ oxidoreductase (reversible) (EC 1.2.1.3), encoded by Dekkera_bruxellensis@Seq_3524. NOTES: added after new annotation (PR #142)
- H2O + NAD + Perillyl aldehyde => H+ + NADH + Perillic acid in the cytoplasm. Aldehyde:NAD+ oxidoreductase (EC 1.2.1.3), encoded by Dekkera_bruxellensis@Seq_3524. NOTES: added after new annotation (PR #142)
- H+ + NADH + Perillic acid => H2O + NAD + Perillyl aldehyde in the cytoplasm. Aldehyde:NAD+ oxidoreductase (reversible) (EC 1.2.1.3), encoded by Dekkera_bruxellensis@Seq_3524. NOTES: added after new annotation (PR #142)
- H2O + NAD + 2-trans,6-trans-Farnesal => H+ + NADH + Farnesoic acid in the cytoplasm. farnesal:NAD+ oxidoreductase (EC 1.2.1.3), encoded by Dekkera_bruxellensis@Seq_3524. NOTES: added after new annotation (PR #142)
- H+ + NADH + Farnesoic acid => H2O + NAD + 2-trans,6-trans-Farnesal in the cytoplasm. farnesal:NAD+ oxidoreductase (reversible) (EC 1.2.1.3), encoded by Dekkera_bruxellensis@Seq_3524. NOTES: added after new annotation (PR #142)
- Mg(2+) [cytoplasm] => Mg(2+) [mitochondrion]. Magnesium transporter MRS2, mitochondrial (RNA-splicing protein MRS2), encoded by A0A3F2Y6K0_DEKBR or A0A3F2XX77_DEKBR. NOTES: added after new annotation (PR #142)
- Mg(2+) [mitochondrion] => Mg(2+) [cytoplasm]. Magnesium transporter MRS2, mitochondrial (RNA-splicing protein MRS2) (reversible), encoded by A0A3F2Y6K0_DEKBR or A0A3F2XX77_DEKBR. NOTES: added after new annotation (PR #142)
- H+ [cytoplasm] + Mg(2+) [cytoplasm] => H+ [extracellular] + Mg(2+) [extracellular]. Mg(2+) transport (reversible), encoded by A0A3F2XXY3_DEKBR or A0A3F2Y4H7_DEKBR or A0A3F2Y208_DEKBR or Dekkera_bruxellensis@Seq_3812 or A0A3F2Y349_DEKBR or A0A3F2Y139_DEKBR. NOTES:added for BiomassUpdate (PR #174)
- H+ [extracellular] + Mg(2+) [extracellular] => H+ [cytoplasm] + Mg(2+) [cytoplasm]. Mg(2+) transport, encoded by A0A3F2XXY3_DEKBR or A0A3F2Y4H7_DEKBR or A0A3F2Y208_DEKBR or Dekkera_bruxellensis@Seq_3812 or A0A3F2Y349_DEKBR or A0A3F2Y139_DEKBR. NOTES:added for BiomassUpdate (PR #174)
- ATP [cytoplasm] + H2O [cytoplasm] + Cu2(+) [cytoplasm] => ADP [cytoplasm] + H+ [cytoplasm] + phosphate [cytoplasm] + Cu2(+) [Golgi]. Copper-transporting ATPase (EC 3.6.3.54) (Cu(2+)-ATPase), encoded by A0A3F2Y1C7_DEKBR. NOTES: added after new annotation (PR #142)
- ATP [mitochondrion] + H2O [mitochondrion] + porphyrin [mitochondrion] => ADP [mitochondrion] + H+ [mitochondrion] + phosphate [mitochondrion] + porphyrin [cytoplasm]. Iron-sulfur clusters transporter ATM1, mitochondrial, encoded by A0A3F2Y8D5_DEKBR. NOTES: added after new annotation (PR #142)
- ADP [mitochondrion] + H+ [mitochondrion] + phosphate [mitochondrion] + porphyrin [cytoplasm] => ATP [mitochondrion] + H2O [mitochondrion] + porphyrin [mitochondrion]. Iron-sulfur clusters transporter ATM1, mitochondrial (reversible), encoded by A0A3F2Y8D5_DEKBR. NOTES: added after new annotation (PR #142)
- glycerol 2-phosphate(2-) [extracellular] => glycerol 2-phosphate(2-) [cytoplasm]. glycerol 2-phosphate(2-) transport, no gene assigned. NOTES: added after the Biolog update (PR #149); bigg:EX_glyc2p_e;glycerol 2-phosphate(2-)_P Source
- H2O + glycerol 2-phosphate(2-) => glycerol + phosphate in the cytoplasm. Glycerol-2-phosphate phosphohydrolase (EC 3.1.3.19), no gene assigned. NOTES: added after the Biolog update (PR #149); rhea:13105;glycerol 2-phosphate(2-)_P Source
- glycerol 2-phosphate(2-) [cytoplasm] => glycerol 2-phosphate(2-) [extracellular]. glycerol 2-phosphate(2-) transport (reversible), no gene assigned. NOTES: added after the Biolog update (PR #149); bigg:EX_glyc2p_e;glycerol 2-phosphate(2-)_P Source
- H+ [extracellular] + O-phospho-L-threonine [extracellular] => H+ [cytoplasm] + O-phospho-L-threonine [cytoplasm]. L-Threonine phosphate transport in via proton symport, no gene assigned. NOTES: added after the Biolog update (PR #149); seed:rxn11407;O-phospho-L-threonine_P Source
- H2O + O-phospho-L-threonine => L-threonine + phosphate in the cytoplasm. acid phosphatase / phosphotransferase (EC 3.1.3.-), no gene assigned. NOTES: added after the Biolog update (PR #149); rhea:30579;O-phospho-L-threonine_P Source
- H+ [cytoplasm] + O-phospho-L-threonine [cytoplasm] => H+ [extracellular] + O-phospho-L-threonine [extracellular]. L-Threonine phosphate transport in via proton symport (reversible), no gene assigned. NOTES: added after the Biolog update (PR #149); seed:rxn11407;O-phospho-L-threonine_P Source
- H2O + guanosine 2'-monophosphate => guanosine + phosphate in the cytoplasm. alkaline phosphatase (EC 3.1.3.-), no gene assigned. NOTES: added after the Biolog update (PR #149); metacyc:RXN-14512;guanosine 2'-monophosphate_P Source
- H+ [extracellular] + guanosine 2'-monophosphate [extracellular] => H+ [cytoplasm] + guanosine 2'-monophosphate [cytoplasm]. Guanosine transport via proton symport, no gene assigned. NOTES: added after the Biolog update (PR #149); guanosine 2'-monophosphate_P Source
- H+ [cytoplasm] + guanosine 2'-monophosphate [cytoplasm] => H+ [extracellular] + guanosine 2'-monophosphate [extracellular]. Guanosine transport via proton symport (reversible), no gene assigned. NOTES: added after the Biolog update (PR #149); guanosine 2'-monophosphate_P Source
- H2O + 3'-GMP => guanosine + phosphate in the cytoplasm. Guanosine 3'-phosphate phosphohydrolase (EC 3.1.3.6), no gene assigned. NOTES: added after the Biolog update (PR #149); rhea:27862;3'-GMP_P Source
- H+ [extracellular] + 3'-GMP [extracellular] => H+ [cytoplasm] + 3'-GMP [cytoplasm]. Guanosine transport via proton symport(for 3'-GMP), no gene assigned. NOTES: added after the Biolog update (PR #149); 3'-GMP_P Source
- H+ [cytoplasm] + 3'-GMP [cytoplasm] => H+ [extracellular] + 3'-GMP [extracellular]. Guanosine transport via proton symport(for 3'-GMP) (reversible), no gene assigned. NOTES: added after the Biolog update (PR #149); 3'-GMP_P Source
- H+ [extracellular] + 2-phosphoglycolate [extracellular] => H+ [cytoplasm] + 2-phosphoglycolate [cytoplasm]. 2-Phosphoglycolate transport in/out via proton symport, no gene assigned. NOTES: added after the Biolog update (PR #149); seed:rxn05473;2-phosphoglycolate_P Source
- H+ [cytoplasm] + 2-phosphoglycolate [cytoplasm] => H+ [extracellular] + 2-phosphoglycolate [extracellular]. 2-Phosphoglycolate transport in/out via proton symport (reversible), no gene assigned. NOTES: added after the Biolog update (PR #149); seed:rxn05473;2-phosphoglycolate_P Source
- H2O + cysteamine S-phosphate => phosphate + cysteamine in the cytoplasm. alkaline phosphatase (EC 3.1.3.-), no gene assigned. NOTES: added after the Biolog update (PR #149); rhea:37251;cysteamine S-phosphate_P Source
- oxygen + cysteamine => H+ + hypotaurine in the cytoplasm. Cysteamine:oxygen oxidoreductase (EC 1.13.11.19), no gene assigned. NOTES: added after the Biolog update (PR #149); rhea:14409;cysteamine S-phosphate_P Source
- H2O + NAD + hypotaurine => H+ + NADH + taurine in the cytoplasm. hypotaurine:NAD+ oxidoreductase (EC 1.8.1.3), no gene assigned. NOTES: added after the Biolog update (PR #149); rhea:17385;cysteamine S-phosphate_P Source
- H+ [cytoplasm] + cysteamine [cytoplasm] => H+ [extracellular] + cysteamine [extracellular]. Cysteamine transport via proton antiport (reversible), no gene assigned. NOTES: added after the Biolog update (PR #149); seed:rxn12622;cysteamine S-phosphate_P Source
- H+ [extracellular] + cysteamine [extracellular] => H+ [cytoplasm] + cysteamine [cytoplasm]. Cysteamine transport via proton antiport, no gene assigned. NOTES: added after the Biolog update (PR #149); seed:rxn12622;cysteamine S-phosphate_P Source
- cysteamine S-phosphate [extracellular] => cysteamine S-phosphate [cytoplasm]. cysteamine S-phosphate transport via proton symport, no gene assigned. NOTES: added after the Biolog update (PR #149); cysteamine S-phosphate_P Source
- cysteamine S-phosphate [cytoplasm] => cysteamine S-phosphate [extracellular]. cysteamine S-phosphate transport via proton symport (reversible), no gene assigned. NOTES: added after the Biolog update (PR #149); cysteamine S-phosphate_P Source
- H2O + uridine 2'-phosphate => phosphate + uridine in the cytoplasm. alkaline phosphatase (EC 3.1.3.-), no gene assigned. NOTES: added after the Biolog update (PR #149); rhea:37355;uridine 2'-phosphate_P Source
- H+ [extracellular] + uridine 2'-phosphate [extracellular] => H+ [cytoplasm] + uridine 2'-phosphate [cytoplasm]. Uridine 2'-phosphate transport in via proton symport, no gene assigned. NOTES: added after the Biolog update (PR #149); seed:rxn11403;uridine 2'-phosphate_P Source
- H+ [cytoplasm] + uridine 2'-phosphate [cytoplasm] => H+ [extracellular] + uridine 2'-phosphate [extracellular]. Uridine 2'-phosphate transport in via proton symport (reversible), no gene assigned. NOTES: added after the Biolog update (PR #149); seed:rxn11403;uridine 2'-phosphate_P Source
- H2O + 3'-UMP => phosphate + uridine in the cytoplasm. Uridine 3'-monophosphate phosphohydrolase (EC 3.1.3.6), no gene assigned. NOTES: added after the Biolog update (PR #149); rhea:27890;3'-UMP_P Source
- H+ [extracellular] + 3'-UMP [extracellular] => H+ [cytoplasm] + 3'-UMP [cytoplasm]. 3'-UMP transport in via proton symport, no gene assigned. NOTES: added after the Biolog update (PR #149); seed:rxn05480;3'-UMP_P Source
- H+ [cytoplasm] + 3'-UMP [cytoplasm] => H+ [extracellular] + 3'-UMP [extracellular]. 3'-UMP transport in via proton symport (reversible), no gene assigned. NOTES: added after the Biolog update (PR #149); seed:rxn05480;3'-UMP_P Source
- H+ [extracellular] + Gly-Met [extracellular] => H+ [cytoplasm] + Gly-Met [cytoplasm]. Gly-Met transport via proton symport, encoded by Dekkera_bruxellensis@Seq_142 or Dekkera_bruxellensis@Seq_204 or A0A3F2XZJ2_DEKBR or Dekkera_bruxellensis@Seq_4787 or Dekkera_bruxellensis@Seq_482. NOTES: added after the Biolog update (PR #149); seed:rxn12552;Gly-Met_N Source
- H+ [cytoplasm] + Gly-Met [cytoplasm] => H+ [vacuole] + Gly-Met [vacuole]. Gly-Met transport via proton symport, no gene assigned. NOTES: added after the Biolog update (PR #149); seed:rxn12552;Gly-Met_N Source
- H2O + Gly-Met => L-methionine + L-glycine in the vacuole. dipeptidase (EC 3.4.13.18), no gene assigned. NOTES: added after the Biolog update (PR #149); rhea:37323;Gly-Met_N Source
- H+ [vacuole] + Gly-Met [vacuole] => H+ [cytoplasm] + Gly-Met [cytoplasm]. Gly-Met transport via proton symport (reversible), no gene assigned. NOTES: added after the Biolog update (PR #149); seed:rxn12552;Gly-Met_N Source
- H+ [cytoplasm] + Gly-Met [cytoplasm] => H+ [extracellular] + Gly-Met [extracellular]. Gly-Met transport via proton symport (reversible), encoded by Dekkera_bruxellensis@Seq_142 or Dekkera_bruxellensis@Seq_204 or A0A3F2XZJ2_DEKBR or Dekkera_bruxellensis@Seq_4787 or Dekkera_bruxellensis@Seq_482. NOTES: added after the Biolog update (PR #149); seed:rxn12552;Gly-Met_N Source
- N-phosphocreatine => phosphate + creatinine in the cytoplasm. R07420, no gene assigned. NOTES: added after the Biolog update (PR #149); seed:rxn05129;N-phosphocreatine_P Source
- H+ [cytoplasm] + creatinine [cytoplasm] => H+ [extracellular] + creatinine [extracellular]. creatinine transport (reversible), no gene assigned. NOTES: added after the Biolog update (PR #149); N-phosphocreatine_P Source
- H+ [extracellular] + creatinine [extracellular] => H+ [cytoplasm] + creatinine [cytoplasm]. creatinine transport, no gene assigned. NOTES: added after the Biolog update (PR #149); N-phosphocreatine_P Source
- H+ [extracellular] + N-phosphocreatine [extracellular] => H+ [cytoplasm] + N-phosphocreatine [cytoplasm]. N-phosphocreatine transport, no gene assigned. NOTES: added after the Biolog update (PR #149); N-phosphocreatine_P Source
- H+ [cytoplasm] + N-phosphocreatine [cytoplasm] => H+ [extracellular] + N-phosphocreatine [extracellular]. N-phosphocreatine transport (reversible), no gene assigned. NOTES: added after the Biolog update (PR #149); N-phosphocreatine_P Source
- H2O + O(4)-phospho-L-tyrosine => L-tyrosine + phosphate in the cytoplasm. acid phosphatase / phosphotransferase, no gene assigned. NOTES: added after the Biolog update (PR #149); rhea:30863;O(4)-phospho-L-tyrosine_P Source
- H+ [extracellular] + triphosphate [extracellular] => H+ [cytoplasm] + triphosphate [cytoplasm]. Tripolyphosphate transport in via proton symport, no gene assigned. NOTES: added after the Biolog update (PR #149); seed:rxn05717;triphosphate_P Source
- H+ [cytoplasm] + triphosphate [cytoplasm] => H+ [extracellular] + triphosphate [extracellular]. Tripolyphosphate transport in via proton symport (reversible), no gene assigned. NOTES: added after the Biolog update (PR #149); seed:rxn05717;triphosphate_P Source
- H2O + triphosphate => pmet_r_4403 in the cytoplasm. Triphosphate phosphohydrolase (arm), encoded by A0A3F2Y7D9_DEKBR or A0A3F2Y564_DEKBR.
- H2O + cytidine 2'-phosphate => cytidine + phosphate in the cytoplasm. alkaline phosphatase (EC 3.1.3.-), no gene assigned. NOTES: added after the Biolog update (PR #149); rhea:37351;cytidine 2'-phosphate_P Source